Pathway: Valine, leucine and isoleucine degradation - Tyto alba (Barn owl)
KEGG pathway tala00280
Organism: Tyto alba (Barn owl) (Eukaryotes > Animals > Birds > Strigiformes)
Derived from the reference map by orthology, which does not show that the pathway is active here.
Class: Metabolism > Amino acid metabolism

Propanoyl-CoA metabolism, propanoyl-CoA => succinyl-CoA (module M00741, complete in this genome)
(1) Propanoyl-CoA => (S)-Methylmalonyl-CoA. ATP + Propanoyl-CoA + HCO3- <=> ADP + Orthophosphate + (S)-Methylmalonyl-CoA (R01859, EC 6.4.1.3). Catalysed by propionyl-CoA carboxylase alpha subunit: PCCA (104358572); propionyl-CoA carboxylase beta subunit: PCCB (104363945).
(2) (S)-Methylmalonyl-CoA <=> (R)-Methylmalonyl-CoA. (R)-Methylmalonyl-CoA <=> (S)-Methylmalonyl-CoA (R02765, EC 5.1.99.1). Catalysed by methylmalonyl-CoA/ethylmalonyl-CoA epimerase: MCEE (104356706).
(3) (R)-Methylmalonyl-CoA <=> Succinyl-CoA (R00833, EC 5.4.99.2). Catalysed by methylmalonyl-CoA mutase: MMUT (104356222).

Leucine degradation, leucine => acetoacetate + acetyl-CoA (module M00036, partly present)
(1) L-Leucine <=> 4-Methyl-2-oxopentanoate. L-Leucine + 2-Oxoglutarate <=> 4-Methyl-2-oxopentanoate + L-Glutamate (R01090, EC 2.6.1.42). Catalysed by branched-chain amino acid aminotransferase: BCAT1 (104364735).
(2) 4-Methyl-2-oxopentanoate + Enzyme N6-(lipoyl)lysine => [Dihydrolipoyllysine-residue (2-methylpropanoyl)transferase] S-(3-methylbutanoyl)dihydrolipoyllysine. 4-Methyl-2-oxopentanoate + Thiamin diphosphate <=> 3-Methyl-1-hydroxybutyl-ThPP + CO2 (R07601, EC 1.2.4.4). Catalysed by 2-oxoisovalerate dehydrogenase E1 component subunit beta: BCKDHB (104362474). Then: 3-Methyl-1-hydroxybutyl-ThPP + Enzyme N6-(lipoyl)lysine <=> [Dihydrolipoyllysine-residue (2-methylpropanoyl)transferase] S-(3-methylbutanoyl)dihydrolipoyllysine + Thiamin diphosphate (R07602, EC 1.2.4.4). Catalysed by 2-oxoisovalerate dehydrogenase E1 component subunit beta: BCKDHB.
(3) [Dihydrolipoyllysine-residue (2-methylpropanoyl)transferase] S-(3-methylbutanoyl)dihydrolipoyllysine => 3-Methylbutanoyl-CoA + Enzyme N6-(dihydrolipoyl)lysine. 3-Methylbutanoyl-CoA + Enzyme N6-(dihydrolipoyl)lysine <=> CoA + [Dihydrolipoyllysine-residue (2-methylpropanoyl)transferase] S-(3-methylbutanoyl)dihydrolipoyllysine (R04097, EC 2.3.1.168). Catalysed by 2-oxoisovalerate dehydrogenase E2 component (dihydrolipoyl transacylase): DBT (104360859).
(4) Enzyme N6-(dihydrolipoyl)lysine => Enzyme N6-(lipoyl)lysine. Enzyme N6-(dihydrolipoyl)lysine + NAD+ <=> Enzyme N6-(lipoyl)lysine + NADH + H+ (R07618, EC 1.8.1.4). Catalysed by dihydrolipoyl dehydrogenase: DLD (104364932).
(5) From the product of step 3: 3-Methylbutanoyl-CoA => 3-Methylcrotonyl-CoA. 3-Methylbutanoyl-CoA + FAD <=> 3-Methylcrotonyl-CoA + FADH2 (R04095, EC 1.3.8.4, 1.3.8.7). Catalysed by acyl-CoA dehydrogenase: ACADM (104356846), 104366752; isovaleryl-CoA dehydrogenase: IVD (104358234).
(6) 3-Methylcrotonyl-CoA => 3-Methylglutaconyl-CoA. ATP + 3-Methylcrotonyl-CoA + HCO3- <=> ADP + Orthophosphate + 3-Methylglutaconyl-CoA (R04138, EC 6.4.1.4). Catalysed by 3-methylcrotonyl-CoA carboxylase alpha subunit: MCCC1 (104367441); 3-methylcrotonyl-CoA carboxylase beta subunit: 104362510, MCCC2 (104363081).
(7) 3-Methylglutaconyl-CoA <=> (S)-3-Hydroxy-3-methylglutaryl-CoA. (S)-3-Hydroxy-3-methylglutaryl-CoA <=> 3-Methylglutaconyl-CoA + H2O (R02085, EC 4.2.1.18). Catalysed by methylglutaconyl-CoA hydratase: AUH (104364499).
(8) (S)-3-Hydroxy-3-methylglutaryl-CoA => Acetoacetate. (S)-3-Hydroxy-3-methylglutaryl-CoA <=> Acetyl-CoA + Acetoacetate (R01360, EC 4.1.3.4). Catalysed by hydroxymethylglutaryl-CoA lyase: HMGCLL1 (104358395), HMGCL (104368050).

Further reactions
* 3-Methyl-2-oxobutanoic acid + Thiamin diphosphate => 2-Methyl-1-hydroxypropyl-ThPP. 3-Methyl-2-oxobutanoic acid + Thiamin diphosphate <=> 2-Methyl-1-hydroxypropyl-ThPP + CO2 (R07599, EC 1.2.4.4). Catalysed by 2-oxoisovalerate dehydrogenase E1 component subunit beta: BCKDHB.
* 2-Methyl-1-hydroxypropyl-ThPP + Enzyme N6-(lipoyl)lysine <=> [Dihydrolipoyllysine-residue (2-methylpropanoyl)transferase] S-(2-methylpropanoyl)dihydrolipoyllysine + Thiamin diphosphate (R07600, EC 1.2.4.4). Catalysed by 2-oxoisovalerate dehydrogenase E1 component subunit beta: BCKDHB.
* (S)-3-Methyl-2-oxopentanoic acid + Thiamin diphosphate => 2-Methyl-1-hydroxybutyl-ThPP. (S)-3-Methyl-2-oxopentanoic acid + Thiamin diphosphate <=> 2-Methyl-1-hydroxybutyl-ThPP + CO2 (R07603, EC 1.2.4.4). Catalysed by 2-oxoisovalerate dehydrogenase E1 component subunit beta: BCKDHB.
* Enzyme N6-(lipoyl)lysine + 2-Methyl-1-hydroxybutyl-ThPP => [Dihydrolipoyllysine-residue (2-methylpropanoyl)transferase] S-(2-methylbutanoyl)dihydrolipoyllysine + Thiamin diphosphate. 2-Methyl-1-hydroxybutyl-ThPP + Enzyme N6-(lipoyl)lysine <=> [Dihydrolipoyllysine-residue (2-methylpropanoyl)transferase] S-(2-methylbutanoyl)dihydrolipoyllysine + Thiamin diphosphate (R07604, EC 1.2.4.4). Catalysed by 2-oxoisovalerate dehydrogenase E1 component subunit beta: BCKDHB.
* [Dihydrolipoyllysine-residue (2-methylpropanoyl)transferase] S-(2-methylbutanoyl)dihydrolipoyllysine => (S)-2-Methylbutanoyl-CoA + Enzyme N6-(dihydrolipoyl)lysine. (S)-2-Methylbutanoyl-CoA + Enzyme N6-(dihydrolipoyl)lysine <=> CoA + [Dihydrolipoyllysine-residue (2-methylpropanoyl)transferase] S-(2-methylbutanoyl)dihydrolipoyllysine (R03174, EC 2.3.1.168). Catalysed by 2-oxoisovalerate dehydrogenase E2 component (dihydrolipoyl transacylase): DBT.
* (S)-2-Methylbutanoyl-CoA => 2-Methylbut-2-enoyl-CoA. (S)-2-Methylbutanoyl-CoA + Acceptor <=> 2-Methylbut-2-enoyl-CoA + Reduced acceptor (R03172, EC 1.3.8.1, 1.3.8.5, 1.3.8.7). Catalysed by butyryl-CoA dehydrogenase: 104359464; acyl-CoA dehydrogenase: ACADM, 104366752; short-chain 2-methylacyl-CoA dehydrogenase: ACADSB (104363380).
* 2-Methylbut-2-enoyl-CoA => (2S,3S)-3-Hydroxy-2-methylbutanoyl-CoA. (2S,3S)-3-Hydroxy-2-methylbutanoyl-CoA <=> 2-Methylbut-2-enoyl-CoA + H2O (R04204, EC 4.2.1.17). Catalysed by enoyl-CoA hydratase: ECHS1 (116960098); enoyl-CoA hydratase / 3-hydroxyacyl-CoA dehydrogenase / 3,2-trans-enoyl-CoA isomerase: EHHADH (104358391); enoyl-CoA hydratase / long-chain 3-hydroxyacyl-CoA dehydrogenase: HADHA (104358376).
* (2S,3S)-3-Hydroxy-2-methylbutanoyl-CoA <=> 2-Methylacetoacetyl-CoA. (2S,3S)-3-Hydroxy-2-methylbutanoyl-CoA + NAD+ <=> 2-Methylacetoacetyl-CoA + NADH + H+ (R04203, EC 1.1.1.35). Catalysed by 3-hydroxyacyl-CoA dehydrogenase: HADH (104357710); enoyl-CoA hydratase / 3-hydroxyacyl-CoA dehydrogenase / 3,2-trans-enoyl-CoA isomerase: EHHADH.
* 2-Methylacetoacetyl-CoA => Propanoyl-CoA + Acetyl-CoA. Propanoyl-CoA + Acetyl-CoA <=> CoA + 2-Methylacetoacetyl-CoA (R00927, EC 2.3.1.16). Catalysed by acetyl-CoA acyltransferase 2: ACAA2 (104357364); acetyl-CoA acyltransferase: HADHB (104357578); acetyl-CoA acyltransferase 1: ACAA1 (104359084).
* Acetyl-CoA <=> Acetoacetyl-CoA. 2 Acetyl-CoA <=> CoA + Acetoacetyl-CoA (R00238, EC 2.3.1.16, 2.3.1.9). Catalysed by acetyl-CoA C-acetyltransferase: ACAT2 (104356014), ACAT1 (104356949); acetyl-CoA acyltransferase 2: ACAA2; acetyl-CoA acyltransferase: HADHB; acetyl-CoA acyltransferase 1: ACAA1.
* Acetyl-CoA + Acetoacetyl-CoA => (S)-3-Hydroxy-3-methylglutaryl-CoA. (S)-3-Hydroxy-3-methylglutaryl-CoA + CoA <=> Acetyl-CoA + H2O + Acetoacetyl-CoA (R01978, EC 2.3.3.10). Catalysed by hydroxymethylglutaryl-CoA synthase: HMGCS1 (104366704), HMGCS2 (116963110).
* [Dihydrolipoyllysine-residue (2-methylpropanoyl)transferase] S-(2-methylpropanoyl)dihydrolipoyllysine => 2-Methylpropanoyl-CoA + Enzyme N6-(dihydrolipoyl)lysine. 2-Methylpropanoyl-CoA + Enzyme N6-(dihydrolipoyl)lysine <=> CoA + [Dihydrolipoyllysine-residue (2-methylpropanoyl)transferase] S-(2-methylpropanoyl)dihydrolipoyllysine (R02662, EC 2.3.1.168). Catalysed by 2-oxoisovalerate dehydrogenase E2 component (dihydrolipoyl transacylase): DBT.
* 2-Methylpropanoyl-CoA => 2-Methylprop-2-enoyl-CoA. 2-Methylpropanoyl-CoA + Acceptor <=> 2-Methylprop-2-enoyl-CoA + Reduced acceptor (R02661, EC 1.3.8.1, 1.3.8.5, 1.3.8.7, 1.3.99.-). Catalysed by butyryl-CoA dehydrogenase: 104359464; acyl-CoA dehydrogenase: ACADM, 104366752; short-chain 2-methylacyl-CoA dehydrogenase: ACADSB; isobutyryl-CoA dehydrogenase: ACAD8 (104355925).
* 2-Methylprop-2-enoyl-CoA => (S)-3-Hydroxyisobutyryl-CoA. 2-Methylprop-2-enoyl-CoA + H2O <=> (S)-3-Hydroxyisobutyryl-CoA (R04224, EC 4.2.1.17). Catalysed by enoyl-CoA hydratase: ECHS1; enoyl-CoA hydratase / 3-hydroxyacyl-CoA dehydrogenase / 3,2-trans-enoyl-CoA isomerase: EHHADH; enoyl-CoA hydratase / long-chain 3-hydroxyacyl-CoA dehydrogenase: HADHA.
* (S)-3-Hydroxyisobutyryl-CoA => (S)-3-Hydroxyisobutyrate. (S)-3-Hydroxyisobutyryl-CoA + H2O <=> CoA + (S)-3-Hydroxyisobutyrate (R05064, EC 3.1.2.4). Catalysed by 3-hydroxyisobutyryl-CoA hydrolase: HIBCH (104366105).
* (S)-3-Hydroxyisobutyrate <=> (S)-Methylmalonate semialdehyde. (S)-3-Hydroxyisobutyrate + NAD+ <=> (S)-Methylmalonate semialdehyde + NADH + H+ (R05066, EC 1.1.1.31). Catalysed by 3-hydroxyisobutyrate dehydrogenase: HIBADH (104356599).
* (S)-Methylmalonate semialdehyde => Methylmalonate. (S)-Methylmalonate semialdehyde + NAD+ + H2O <=> Methylmalonate + NADH + H+ (R03869, EC 1.2.1.3). Catalysed by aldehyde dehydrogenase (NAD+): 104367462, 104367463, ALDH2 (104368500), ALDH16A1 (116964693); aldehyde dehydrogenase family 9 member A1: ALDH9A1 (104368445); aldehyde dehydrogenase family 7 member A1: ALDH7A1 (104360643).
* Methylmalonate => (R)-Methylmalonyl-CoA. Methylmalonate + CoA + ATP <=> (R)-Methylmalonyl-CoA + AMP + Diphosphate (R03383, EC 6.2.1.-). Catalysed by malonyl-CoA/methylmalonyl-CoA synthetase: ACSF3 (104357120).
* (S)-Methylmalonate semialdehyde => Methylmalonate. Methylmalonate + Hydrogen peroxide <=> (S)-Methylmalonate semialdehyde + Oxygen + H2O (R03871, EC 1.2.3.1). Catalysed by aldehyde oxidase: 104368060.
* 3-Methylcrotonyl-CoA <=> 3-Hydroxyisovaleryl-CoA. 3-Hydroxyisovaleryl-CoA <=> 3-Methylcrotonyl-CoA + H2O (R04137, EC 4.2.1.17). Catalysed by enoyl-CoA hydratase: ECHS1; enoyl-CoA hydratase / 3-hydroxyacyl-CoA dehydrogenase / 3,2-trans-enoyl-CoA isomerase: EHHADH; enoyl-CoA hydratase / long-chain 3-hydroxyacyl-CoA dehydrogenase: HADHA.
* Acetoacetate <=> Acetoacetyl-CoA. Succinyl-CoA + Acetoacetate <=> Succinate + Acetoacetyl-CoA (R00410, EC 2.8.3.5). Catalysed by 3-oxoacid CoA-transferase: OXCT1 (104365205).
* Acetoacetate => Acetoacetyl-CoA. ATP + Acetoacetate + CoA <=> AMP + Diphosphate + Acetoacetyl-CoA (R01357, EC 6.2.1.16). Catalysed by acetoacetyl-CoA synthetase: AACS (104362231).
* L-Valine <=> 3-Methyl-2-oxobutanoic acid. L-Valine + 2-Oxoglutarate <=> 3-Methyl-2-oxobutanoic acid + L-Glutamate (R01214, EC 2.6.1.42). Catalysed by branched-chain amino acid aminotransferase: BCAT1.
* (R)-3-Amino-2-methylpropanoate <=> 2-Methyl-3-oxopropanoate. (R)-3-Amino-2-methylpropanoate + Pyruvate <=> 2-Methyl-3-oxopropanoate + L-Alanine (R02050, EC 2.6.1.40). Catalysed by alanine-glyoxylate transaminase / (R)-3-amino-2-methylpropionate-pyruvate transaminase: AGXT2 (104358771).
* 2-Methyl-3-oxopropanoate => Propanoyl-CoA. 2-Methyl-3-oxopropanoate + CoA + NAD+ <=> Propanoyl-CoA + CO2 + NADH + H+ (R00922, EC 1.2.1.27). Catalysed by malonate-semialdehyde dehydrogenase (acetylating) / methylmalonate-semialdehyde dehydrogenase: ALDH6A1 (104369167).
* L-Isoleucine => (S)-3-Methyl-2-oxopentanoic acid. L-Isoleucine + H2O + Oxygen <=> (S)-3-Methyl-2-oxopentanoic acid + Ammonia + Hydrogen peroxide (R02197, EC 1.4.3.2). Catalysed by L-amino-acid oxidase: IL4I1 (104364431).
* L-Isoleucine <=> (S)-3-Methyl-2-oxopentanoic acid. L-Isoleucine + 2-Oxoglutarate <=> (S)-3-Methyl-2-oxopentanoic acid + L-Glutamate (R02199, EC 2.6.1.42). Catalysed by branched-chain amino acid aminotransferase: BCAT1.
* L-3-Aminoisobutanoate <=> (S)-Methylmalonate semialdehyde. L-3-Aminoisobutanoate + 2-Oxoglutarate <=> (S)-Methylmalonate semialdehyde + L-Glutamate (R04188, EC 2.6.1.22). Catalysed by 4-aminobutyrate aminotransferase / (S)-3-amino-2-methylpropionate transaminase: ABAT (104367653).

Modules complete in this genome
* Propanoyl-CoA metabolism, propanoyl-CoA => succinyl-CoA (M00741)
